One subsystem of BMID000000141998_fly (Mouse-GEM), a genome-scale metabolic model of Drosophila melanogaster: 11 reactions and 72 genes.
The model file names no subsystems; reactions are grouped by the subsystem or pathway that their identifiers have in BiGG, VMH, KEGG or MetaCyc, so a group may be only a fragment of its pathway.

1. 1 H(+) + 1 H2O + 1 tamoxifen N-oxide + 1 NADP(+) = 1 H(+) + 1 tamoxifen + 1 dioxygen + 1 NADPH, EC 1.14.13.8
   H2O + NADP(+) + tamoxifen N-oxide => H(+) + NADPH + dioxygen + tamoxifen  (intracellular)
   Genes: Dmel_CG3006_i or Dmel_CG3174_i
   KEGG R08266
   Note: BRENDA: BS386704
KEGG: R08266
MXNREF: MNXR58600
REACTOME: REACT_109888, REACT_110026, REACT_110579, REACT_114014, REACT_13805, REACT_146999, REACT_82618, REACT_92690

2. 1 H2O + 1 4-Glutathionyl cyclophosphamide = 1 Aldophosphamide + 1 glutathione, EC 2.5.1.18
   H2O + 4-Glutathionyl cyclophosphamide => glutathione + Aldophosphamide  (intracellular)
   Genes: Dmel_CG10045_i or Dmel_CG10091_i or Dmel_CG11512_i or Dmel_CG11784_i or Dmel_CG12242_i or Dmel_CG1681_i or Dmel_CG16936_i or Dmel_CG1702_i or Dmel_CG1702_2_i or Dmel_CG1742_i or Dmel_CG1742_2_i or Dmel_CG17522_i or Dmel_CG17523_i or Dmel_CG17524_i or Dmel_CG17525_i or Dmel_CG17527_i or Dmel_CG17530_i or Dmel_CG17531_i or Dmel_CG17533_i or Dmel_CG17534_i or Dmel_CG17639_i or Dmel_CG17639_2_i or Dmel_CG18548_i or Dmel_CG30000_i or Dmel_CG33546_i or Dmel_CG33546_2_i or Dmel_CG4181_i or Dmel_CG4371_i or Dmel_CG4381_i or Dmel_CG4421_i or Dmel_CG4423_i or Dmel_CG4688_i or Dmel_CG5164_i or Dmel_CG5224_i or Dmel_CG6781_i or Dmel_CG8938_i or Dmel_CG8938_2_i
   KEGG R08280
   Note: KEGG: R08280
MXNREF: MNXR45996
SEED: rxn11808

3. 1 H2O + 1 Aldophosphamide + 1 NAD(+) = 1 H(+) + 1 H(+) + 1 NADH(2-) + 1 Carboxyphosphamide, EC 1.2.1.5
   H2O + NAD(+) + Aldophosphamide => H(+) + NADH(2-) + Carboxyphosphamide  (intracellular)
   Genes: Dmel_CG11140_i or Dmel_CG11140_2_i or Dmel_CG11140_3_i or Dmel_CG11140_4_i or Dmel_CG11140_5_i
   KEGG R08282
   Note: KEGG: R08282
MXNREF: MNXR60727
SEED: rxn11810

4. 1 H(+) + 1 NADH(2-) + 1 Aldophosphamide = 1 Alcophosphamide + 1 NAD(+), EC 1.1.1.1
   H(+) + NADH(2-) + Aldophosphamide => NAD(+) + Alcophosphamide  (intracellular)
   Genes: Dmel_CG3481_i or Dmel_CG6598_i
   KEGG R08281
   Note: KEGG: R08281
MXNREF: MNXR17974
SEED: rxn11809

5. 1 H2O + 1 3-Carbamoyl-2-phenylpropionaldehyde + 1 NAD(+) = 1 H(+) + 1 H(+) + 1 NADH(2-) + 1 3-Carbamoyl-2-phenylpropionic acid, EC 1.2.1.5
   H2O + NAD(+) + 3-Carbamoyl-2-phenylpropionaldehyde => H(+) + NADH(2-) + 3-Carbamoyl-2-phenylpropionic acid  (intracellular)
   Genes: Dmel_CG11140_i or Dmel_CG11140_2_i or Dmel_CG11140_3_i or Dmel_CG11140_4_i or Dmel_CG11140_5_i
   KEGG R08307
   Note: KEGG: R08307
MXNREF: MNXR60730
SEED: rxn11835

6. 1 H(+) + 1 NADH(2-) + 1 3-Carbamoyl-2-phenylpropionaldehyde = 1 2-Phenyl-1,3-propanediol monocarbamate + 1 NAD(+), EC 1.1.1.1
   H(+) + NADH(2-) + 3-Carbamoyl-2-phenylpropionaldehyde => NAD(+) + 2-Phenyl-1,3-propanediol monocarbamate  (intracellular)
   Genes: Dmel_CG3481_i or Dmel_CG6598_i
   KEGG R08306
   Note: KEGG: R08306
MXNREF: MNXR17999
SEED: rxn11834

7. 1 H(+) + 1 NADH(2-) + 1 5-Phenyl-1,3-oxazinane-2,4-dione = 1 4-Hydroxy-5-phenyltetrahydro-1,3-oxazin-2-one + 1 NAD(+), EC 1.1.1.1
   H(+) + NADH(2-) + 5-Phenyl-1,3-oxazinane-2,4-dione => NAD(+) + 4-Hydroxy-5-phenyltetrahydro-1,3-oxazin-2-one  (intracellular)
   Genes: Dmel_CG3481_i or Dmel_CG6598_i
   KEGG R08310
   Note: KEGG: R08310
MXNREF: MNXR18003
SEED: rxn11838

8. 1 H2O + 1 Aldophosphamide + 1 NADP(+) = 1 H(+) + 1 H(+) + 1 NADPH + 1 Carboxyphosphamide, EC 1.2.1.5
   H2O + NADP(+) + Aldophosphamide => H(+) + NADPH + Carboxyphosphamide  (intracellular)
   Genes: Dmel_CG11140_i or Dmel_CG11140_2_i or Dmel_CG11140_3_i or Dmel_CG11140_4_i or Dmel_CG11140_5_i
   KEGG R08283
   Note: KEGG: R08283
MXNREF: MNXR60728
SEED: rxn11811

9. 1 H(+) + 1 Codeine-6-glucuronide + 1 UDP = 1 codeine(1+) + 1 UDP-alpha-D-glucuronate(3-), EC 2.4.1.17
   H(+) + UDP + Codeine-6-glucuronide => UDP-alpha-D-glucuronate(3-) + codeine(1+)  (intracellular)
   Genes: Dmel_CG10178_i or Dmel_CG11012_i or Dmel_CG11289_i or Dmel_CG13270_i or Dmel_CG13271_i or Dmel_CG15661_i or Dmel_CG15902_i or Dmel_CG17200_i or Dmel_CG17323_i or Dmel_CG17323_2_i or Dmel_CG17932_i or Dmel_CG31002_i or Dmel_CG3797_i or Dmel_CG4302_i or Dmel_CG4414_i or Dmel_CG4772_i or Dmel_CG5724_i or Dmel_CG5999_i or Dmel_CG6475_i or Dmel_CG6633_i or Dmel_CG6644_i or Dmel_CG6649_i or Dmel_CG6653_i or Dmel_CG6658_i or Dmel_CG8652_i or Dmel_CG9481_i
   KEGG R08261
   Note: KEGG: R08261
MXNREF: MNXR60718
SEED: rxn11789

10. 1 H(+) + 1 UDP + 1 Morphine-3-glucuronide = 1 morphine(1+) + 1 UDP-alpha-D-glucuronate(3-), EC 2.4.1.17
   H(+) + UDP + Morphine-3-glucuronide => UDP-alpha-D-glucuronate(3-) + morphine(1+)  (intracellular)
   Genes: Dmel_CG10178_i or Dmel_CG11012_i or Dmel_CG11289_i or Dmel_CG13270_i or Dmel_CG13271_i or Dmel_CG15661_i or Dmel_CG15902_i or Dmel_CG17200_i or Dmel_CG17323_i or Dmel_CG17323_2_i or Dmel_CG17932_i or Dmel_CG31002_i or Dmel_CG3797_i or Dmel_CG4302_i or Dmel_CG4414_i or Dmel_CG4772_i or Dmel_CG5724_i or Dmel_CG5999_i or Dmel_CG6475_i or Dmel_CG6633_i or Dmel_CG6644_i or Dmel_CG6649_i or Dmel_CG6653_i or Dmel_CG6658_i or Dmel_CG8652_i or Dmel_CG9481_i
   KEGG R08262
   Note: BRENDA: BS375362
KEGG: R08262
MXNREF: MNXR58377
SEED: rxn11790

11. 1 H(+) + 1 UDP + 1 Morphine-6-glucuronide = 1 morphine(1+) + 1 UDP-alpha-D-glucuronate(3-), EC 2.4.1.17
   H(+) + UDP + Morphine-6-glucuronide => UDP-alpha-D-glucuronate(3-) + morphine(1+)  (intracellular)
   Genes: Dmel_CG10178_i or Dmel_CG11012_i or Dmel_CG11289_i or Dmel_CG13270_i or Dmel_CG13271_i or Dmel_CG15661_i or Dmel_CG15902_i or Dmel_CG17200_i or Dmel_CG17323_i or Dmel_CG17323_2_i or Dmel_CG17932_i or Dmel_CG31002_i or Dmel_CG3797_i or Dmel_CG4302_i or Dmel_CG4414_i or Dmel_CG4772_i or Dmel_CG5724_i or Dmel_CG5999_i or Dmel_CG6475_i or Dmel_CG6633_i or Dmel_CG6644_i or Dmel_CG6649_i or Dmel_CG6653_i or Dmel_CG6658_i or Dmel_CG8652_i or Dmel_CG9481_i
   KEGG R08263
   Note: BRENDA: BS399083
KEGG: R08263
MXNREF: MNXR58779
SEED: rxn11791

Genes: Dmel_CG11140_i, Dmel_CG11140_2_i, Dmel_CG11140_3_i, Dmel_CG11140_4_i, Dmel_CG11140_5_i, Dmel_CG3006_i, Dmel_CG3174_i, Dmel_CG10045_i, Dmel_CG10091_i, Dmel_CG11512_i, Dmel_CG11784_i, Dmel_CG12242_i, Dmel_CG1681_i, Dmel_CG16936_i, Dmel_CG1702_i, Dmel_CG1702_2_i, Dmel_CG1742_i, Dmel_CG1742_2_i, Dmel_CG17522_i, Dmel_CG17523_i, Dmel_CG17524_i, Dmel_CG17525_i, Dmel_CG17527_i, Dmel_CG17530_i, Dmel_CG17531_i, Dmel_CG17533_i, Dmel_CG17534_i, Dmel_CG17639_i, Dmel_CG17639_2_i, Dmel_CG18548_i, Dmel_CG30000_i, Dmel_CG33546_i, Dmel_CG33546_2_i, Dmel_CG4181_i, Dmel_CG4371_i, Dmel_CG4381_i, Dmel_CG4421_i, Dmel_CG4423_i, Dmel_CG4688_i, Dmel_CG5164_i, Dmel_CG5224_i, Dmel_CG6781_i, Dmel_CG8938_i, Dmel_CG8938_2_i, Dmel_CG3481_i, Dmel_CG6598_i, Dmel_CG10178_i, Dmel_CG11012_i, Dmel_CG11289_i, Dmel_CG13270_i, Dmel_CG13271_i, Dmel_CG15661_i, Dmel_CG15902_i, Dmel_CG17200_i, Dmel_CG17323_i, Dmel_CG17323_2_i, Dmel_CG17932_i, Dmel_CG31002_i, Dmel_CG3797_i, Dmel_CG4302_i, Dmel_CG4414_i, Dmel_CG4772_i, Dmel_CG5724_i, Dmel_CG5999_i, Dmel_CG6475_i, Dmel_CG6633_i, Dmel_CG6644_i, Dmel_CG6649_i, Dmel_CG6653_i, Dmel_CG6658_i, Dmel_CG8652_i, Dmel_CG9481_i

Subsystem: Drug metabolism - cytochrome P450